One subsystem of Path2Models BMID000000140699, a genome-scale metabolic model of Micromonospora sp. (strain L5): 23 reactions and 28 genes.
The model assigns no subsystems; reactions are grouped by the KEGG pathway of their KEGG reaction, so a group may be only a fragment of its pathway. Arrows are two-way because the pipeline did not curate directions.

1. L-aspartate:oxygen oxidoreductase, EC 1.4.3.16
   H(+) + hydrogen peroxide + Iminoaspartate ⇌ dioxygen + L-aspartate(1-)  (intracellular)
   Genes: ML5_2640 or MetaCyc_GHVN_2680_MONOMER

2. L-aspartate:NADP+ oxidoreductase (deaminating), EC 1.4.1.21
   H(+) + H(+) + Iminoaspartate + NADPH ⇌ L-aspartate(1-) + NADP(+)  (intracellular)
   Genes: ML5_2640

3. L-aspartate:NAD+ oxidoreductase (deaminating), EC 1.4.1.21
   H(+) + H(+) + NADH(2-) + Iminoaspartate ⇌ L-aspartate(1-) + NAD(+)  (intracellular)
   Genes: ML5_2640

4. Deamido-NAD+:L-glutamine amido-ligase (AMP-forming), EC 6.3.1.5, 6.3.5.1
   H2O + ATP + deamido-NAD(2-) + L-glutamine zwitterion ⇌ H(+) + diphosphate(3-) + AMP + NAD(+) + L-glutamate  (intracellular)
   Genes: ML5_3665 or MetaCyc_GHVN_3720_MONOMER

5. NAD+ phosphohydrolase, EC 3.6.1.22, 3.6.1.9, 6.5.1.2
   H2O + NAD(+) ⇌ 2 H(+) + AMP + beta-nicotinamide D-ribonucleotide  (intracellular)
   Genes: ML5_1132 or ML5_2514 or ML5_2997 or MetaCyc_GHVN_3571_MONOMER or MetaCyc_GHVN_3867_MONOMER

6. ATP:nicotinamide-nucleotide adenylyltransferase, EC 2.7.7.1, 2.7.7.18
   H(+) + ATP + beta-nicotinamide D-ribonucleotide ⇌ diphosphate(3-) + NAD(+)  (intracellular)
   Genes: ML5_3425

7. ATP:NAD+ 2'-phosphotransferase, EC 2.7.1.23
   H(+) + NADP(+) + ADP ⇌ ATP + NAD(+)  (intracellular)
   Genes: ML5_2219 or ML5_6061 or ML5_5303 or MetaCyc_GHVN_2252_MONOMER or MetaCyc_GHVN_6121_MONOMER

8. NADPH:NAD+ oxidoreductase, EC 1.6.1.1, 1.6.1.2
   NADPH + NAD(+) ⇌ NADH(2-) + NADP(+)  (intracellular)
   Genes: ML5_5303 or ML5_2219 or ML5_6061

9. NADP+ 2'-phosphohydrolase, EC 3.1.3.-
   H2O + NADP(+) ⇌ NAD(+) + phosphate  (intracellular)

10. deamido-NAD+:ammonia ligase (AMP-forming), EC 6.3.1.5, 6.3.5.1
   H(+) + diphosphate(3-) + AMP + NAD(+) ⇌ NH4(+) + ATP + deamido-NAD(2-)  (intracellular)
   Genes: ML5_3665 or MetaCyc_GHVN_3720_MONOMER

11. Deamino-NAD+ nucleotidohydrolase, EC 3.6.1.22, 3.6.1.9
   H2O + deamido-NAD(2-) ⇌ 2 H(+) + AMP + nicotinate beta-D-ribonucleotide  (intracellular)
   Genes: ML5_1132 or ML5_2514 or ML5_2997

12. Nicotinate-nucleotide:pyrophosphate phosphoribosyltransferase (carboxylating), EC 2.4.2.19
   2 H(+) + 5-phosphoribosyl diphosphate + quinolinate(2-) ⇌ diphosphate(3-) + CO(2) + nicotinate beta-D-ribonucleotide  (intracellular)
   Genes: ML5_2641 or MetaCyc_GHVN_2681_MONOMER

13. Nicotinate D-ribonucleotide phosphohydrolase, EC 3.1.3.5
   nicotinate beta-D-ribonucleotide + H2O ⇌ beta-D-ribosylnicotinate + phosphate  (intracellular)
   Genes: ML5_2130 or ML5_2561

14. Nicotinate D-ribonucleoside:orthophosphate ribosyltransferase, EC 2.4.2.1
   H(+) + nicotinate + alpha-D-ribose 1-phosphate(2-) ⇌ beta-D-ribosylnicotinate + phosphate  (intracellular)
   Genes: ML5_2534

15. ATP:nicotinamide-nucleotide adenylyltransferase, EC 2.7.7.1, 2.7.7.18
   H(+) + nicotinate beta-D-ribonucleotide + ATP ⇌ diphosphate(3-) + deamido-NAD(2-)  (intracellular)
   Genes: ML5_3425 or MetaCyc_GHVN_3476_MONOMER

16. Nicotinate D-ribonucleotide:diphosphate phosphoribosyltransferase, EC 2.4.2.11
   H(+) + nicotinate + 5-phosphoribosyl diphosphate ⇌ diphosphate(3-) + nicotinate beta-D-ribonucleotide  (intracellular)
   Genes: ML5_1414 or MetaCyc_GHVN_1434_MONOMER

17. Nicotinamide-D-ribonucleotide amidohydrolase, EC 3.5.1.42
   H2O + beta-nicotinamide D-ribonucleotide ⇌ NH4(+) + nicotinate beta-D-ribonucleotide  (intracellular)

18. Nicotinamide amidohydrolase, EC 3.5.1.19
   H2O + nicotinamide ⇌ NH4(+) + nicotinate  (intracellular)
   Genes: ML5_1413 or MetaCyc_GHVN_1193_MONOMER or MetaCyc_GHVN_3409_MONOMER

19. NAD nucleosidase, mitochondrial, EC 3.2.2.5, 3.2.2.6, 3.5.1.-
   H2O + NAD(+) ⇌ H(+) + nicotinamide + ADP-D-ribose  (intracellular)

20. N-Ribosylnicotinamide:orthophosphate ribosyltransferase, EC 2.4.2.1
   H(+) + nicotinamide + alpha-D-ribose 1-phosphate(2-) ⇌ beta-nicotinamide D-riboside + phosphate  (intracellular)
   Genes: ML5_2534

21. Nicotinamide ribonucleotide phosphohydrolase, EC 3.1.3.5
   H2O + beta-nicotinamide D-ribonucleotide ⇌ beta-nicotinamide D-riboside + phosphate  (intracellular)
   Genes: ML5_2130 or ML5_2561

22. Nicotinamide D-ribonucleotide phosphoribohydrolase, EC 3.2.2.14
   H2O + beta-nicotinamide D-ribonucleotide ⇌ H(+) + nicotinamide + D-ribose 5-phosphate  (intracellular)

23. glycerone phosphate:iminosuccinate alkyltransferase (cyclizing), EC 2.5.1.72
   Iminoaspartate + glycerone phosphate ⇌ 2 H2O + quinolinate(2-) + phosphate  (intracellular)
   Genes: ML5_3724 or MetaCyc_GHVN_3779_MONOMER

Genes: ML5_1132, ML5_2514, ML5_2997, ML5_2640, MetaCyc_GHVN_2680_MONOMER, ML5_3724, MetaCyc_GHVN_3779_MONOMER, ML5_2641, MetaCyc_GHVN_2681_MONOMER, ML5_2130, ML5_2561, ML5_2534, ML5_3425, MetaCyc_GHVN_3476_MONOMER, ML5_3665, MetaCyc_GHVN_3720_MONOMER, ML5_1414, MetaCyc_GHVN_1434_MONOMER, ML5_1413, MetaCyc_GHVN_1193_MONOMER, MetaCyc_GHVN_3409_MONOMER, MetaCyc_GHVN_3571_MONOMER, MetaCyc_GHVN_3867_MONOMER, ML5_2219, ML5_6061, ML5_5303, MetaCyc_GHVN_2252_MONOMER, MetaCyc_GHVN_6121_MONOMER

Subsystem: Nicotinate and nicotinamide metabolism